# Manes.12G140100 targets

Organism: Manihot esculenta
Source: PlantRegMap
Method: promoter scan with the factor's binding motif, no further support

Genes with the motif in their promoter (233):
Manes.01G006000, Manes.01G018800, Manes.01G031700, Manes.01G041200, Manes.01G061300, Manes.01G085400, Manes.01G112100, Manes.01G121000, Manes.01G144500, Manes.01G218500, Manes.01G220400, Manes.01G235200, Manes.01G235400, Manes.01G241600, Manes.01G242900, Manes.01G253500, Manes.01G257200, Manes.01G264700, Manes.02G038600, Manes.02G073300, Manes.02G082600, Manes.02G096900, Manes.02G125600, Manes.02G143300, Manes.02G161100,
Manes.02G174500, Manes.02G175700, Manes.03G003900, Manes.03G040200, Manes.03G047900, Manes.03G051400, Manes.03G052900, Manes.03G120400, Manes.03G121400, Manes.03G125200, Manes.03G125600, Manes.03G125700, Manes.03G125800, Manes.03G162700, Manes.03G166200, Manes.03G177700, Manes.03G199700, Manes.04G002700, Manes.04G007900, Manes.04G011600, Manes.04G025300, Manes.04G027000, Manes.04G058800, Manes.04G101800, Manes.04G106100,
Manes.04G113600, Manes.04G149600, Manes.05G004000, Manes.05G011600, Manes.05G018100, Manes.05G022900, Manes.05G023700, Manes.05G031600, Manes.05G032000, Manes.05G033000, Manes.05G036700, Manes.05G044400, Manes.05G058700, Manes.05G058800, Manes.05G067800, Manes.05G074300, Manes.05G138900, Manes.05G139500, Manes.05G140200, Manes.05G142100, Manes.05G153300, Manes.05G168900, Manes.05G169900, Manes.05G173400, Manes.05G178400,
Manes.05G181300, Manes.05G183100, Manes.05G203700, Manes.05G205000, Manes.06G026100, Manes.06G073100, Manes.06G075200, Manes.06G093600, Manes.06G118300, Manes.06G124000, Manes.06G131100, Manes.06G142000, Manes.06G150200, Manes.06G175200, Manes.07G015900, Manes.07G018500, Manes.07G018700, Manes.07G021900, Manes.07G027700, Manes.07G055100, Manes.07G107300, Manes.07G116400, Manes.07G117100, Manes.07G125400, Manes.08G020100,
Manes.08G033000, Manes.08G039100, Manes.08G111600, Manes.08G120400, Manes.08G125100, Manes.08G135000, Manes.08G142900, Manes.08G170400, Manes.08G170600, Manes.09G000700, Manes.09G001200, Manes.09G005200, Manes.09G013600, Manes.09G015100, Manes.09G021400, Manes.09G030300, Manes.09G074900, Manes.09G075800, Manes.09G077800, Manes.09G099400, Manes.09G102500, Manes.09G119400, Manes.09G119900, Manes.09G151700, Manes.09G160800,
Manes.09G176300, Manes.09G176500, Manes.09G188600, Manes.10G011800, Manes.10G061400, Manes.10G078800, Manes.10G114100, Manes.10G123000, Manes.11G004100, Manes.11G005500, Manes.11G069400, Manes.11G074000, Manes.11G088400, Manes.11G096200, Manes.11G100300, Manes.11G131700, Manes.11G133700, Manes.11G140800, Manes.11G142200, Manes.12G014500, Manes.12G030100, Manes.12G041900, Manes.12G045900, Manes.12G051300, Manes.12G062200,
Manes.12G066300, Manes.12G076000, Manes.12G088400, Manes.12G094100, Manes.12G116300, Manes.12G132100, Manes.12G143500, Manes.12G145200, Manes.13G000600, Manes.13G038400, Manes.13G072200, Manes.13G087100, Manes.13G089900, Manes.13G097800, Manes.13G102200, Manes.13G102300, Manes.13G117400, Manes.13G121000, Manes.13G145600, Manes.14G007900, Manes.14G019300, Manes.14G022300, Manes.14G027200, Manes.14G056700, Manes.14G061900,
Manes.14G068200, Manes.14G069200, Manes.14G091200, Manes.14G095400, Manes.14G101600, Manes.14G125200, Manes.14G149000, Manes.14G168900, Manes.15G004600, Manes.15G006200, Manes.15G010300, Manes.15G015700, Manes.15G022000, Manes.15G029200, Manes.15G039300, Manes.15G041700, Manes.15G064600, Manes.15G071000, Manes.15G099700, Manes.15G101400, Manes.15G123900, Manes.15G142800, Manes.15G147900, Manes.15G164000, Manes.15G179900,
Manes.15G192800, Manes.16G031100, Manes.16G055800, Manes.16G063600, Manes.16G067100, Manes.16G074300, Manes.16G098400, Manes.16G103000, Manes.16G103100, Manes.16G107000, Manes.17G002900, Manes.17G005100, Manes.17G018600, Manes.17G038600, Manes.17G038700, Manes.17G041800, Manes.17G048200, Manes.17G048600, Manes.17G072300, Manes.18G002000, Manes.18G025000, Manes.18G028700, Manes.18G028800, Manes.18G044800, Manes.18G054600,
Manes.18G059900, Manes.18G066000, Manes.18G112100, Manes.18G116400, Manes.S002900, Manes.S007100, Manes.S032800, Manes.S088900
